Type II secretion/Type IV pili in Brucepastera parasyntrophica RmG11

Genome GCF_022376835.1 (Spirochaetota); 7 of 27 orthologous groups present.

- GspD, Type II/type III secretion systems/type IV pilus secretin GspD/PulD/PilQ/YscC/InvG/EscC/HrcC,GspD/ SctC family (COG1450): K7I13_RS11070 (WP_255945621.1, 264 aa), K7I13_RS11075 (WP_255945623.1, 477 aa), K7I13_RS11405 (WP_255945771.1, 244 aa)
- GspE, Type II secretion system/type IV pilus assembly ATPase GspE/PulE/PilB (COG2804): K7I13_RS11065 (WP_255945619.1, 502 aa), K7I13_RS11400 (WP_255945769.1, 498 aa)
- GspF, Type II secretion system/type IV pilus membrane platform protein GspF/PulF/PilC (COG1459): K7I13_RS11060 (WP_255945617.1, 398 aa), K7I13_RS11395 (WP_255945767.1, 399 aa)
- GspO, Type II secretion system/type IV prepilin peptidase GspO/PulO/PilD (COG1989): K7I13_RS11415 (WP_255945775.1, 151 aa)
- GspO, Type II secretion system/type IV prepilin peptidase GspO/PulO/PilD (COG2165): K7I13_RS11055 (WP_255945615.1, 148 aa), K7I13_RS11380 (WP_255945763.1, 169 aa), K7I13_RS11390 (WP_255949308.1, 149 aa)
- FimV, Type IV pilus assembly protein FimV (COG3170): K7I13_RS12865 (WP_255946327.1, 1140 aa)
- PilF, Type IV pilus assembly pilotin PilF, contains TPR repeats (COG3063): K7I13_RS01475 (WP_255947402.1, 399 aa), K7I13_RS02140 (WP_255947599.1, 459 aa), K7I13_RS06565 (WP_255948909.1, 464 aa), K7I13_RS06770 (WP_255948949.1, 447 aa), K7I13_RS07600 (WP_255949173.1, 173 aa), K7I13_RS15455 (WP_255947035.1, 221 aa)
Not found in this genome: EpsS (COG6003), FimT (COG4970), GspC (COG3031), GspL (COG4972), GspM (COG3166), GspN (COG6001), GspS (COG6002), ComE (COG4796), PulJ (COG4795), PilO (COG3167), PilA (COG4969), PilE (COG4968), PilJ (COG6004), PilT (COG2805), PilV (COG4967), PilW (COG4966), PilX (COG4726), PilY1 (COG3419), PilX2 (COG6006), PilY2 (COG6005)
